L-methionine biosynthesis via de novo pathway in Methyloligella halotolerans

Class: Amino-acid biosynthesis. Proteins placed by automatic annotation (unreviewed entries).

Sub-pathway: L-homocysteine from O-succinyl-L-homoserine
Step 1 of 1. Genes: metZ (A7A08_01793, A0A1E2RY26)
  O-succinyl-L-homoserine + hydrogen sulfide = L-homocysteine + succinate [RHEA:27826]

Sub-pathway: L-homoserine from L-aspartate
Step 1 of 3: aspartate kinase (EC 2.7.2.4). Genes: A7A08_01369 (A0A1E2RYN9)
  L-aspartate + ATP = 4-phospho-L-aspartate + ADP [RHEA:23776]
Step 2 of 3: aspartate-semialdehyde dehydrogenase (EC 1.2.1.11). Genes: asd (A7A08_02826, A0A1E2RVU7)
  L-aspartate 4-semialdehyde + phosphate + NADP(+) = 4-phospho-L-aspartate + NADPH + H(+) [RHEA:24284]

Sub-pathway: L-methionine from L-homocysteine (MetH route)
Step 1 of 1: methionine synthase (EC 2.1.1.13). Genes: A7A08_00882 (A0A1E2S3F8)
  (6S)-5-methyl-5,6,7,8-tetrahydrofolate + L-homocysteine = (6S)-5,6,7,8-tetrahydrofolate + L-methionine [RHEA:11172]

Sub-pathway: O-acetyl-L-homoserine from L-homoserine
Step 1 of 1: homoserine O-acetyltransferase (EC 2.3.1.31). Genes: metXA (A7A08_02904, A0A1E2RVJ6)
  L-homoserine + acetyl-CoA = O-acetyl-L-homoserine + CoA [RHEA:13701]

Not placed at a step:
Other members. Genes: A7A08_00371 (A0A1E2S2A0)
